L-alanine degradation via transaminase pathway in Catenaria anguillulae PL171

Class: Amino-acid degradation. Proteins placed by automatic annotation (unreviewed entries).

Other members. Genes: BCR44DRAFT_154121 (A0A1Y2H5Z6)
